# Novobiocin biosynthesis - Vibrio breoganii
KEGG pathway vbr00401
Organism: Vibrio breoganii (Prokaryotes > Bacteria > other Gammaproteobacteria > Vibrio)
Genes are placed on KEGG's reference pathway by orthology. The organism may not use every step.
Class: Metabolism > Biosynthesis of other secondary metabolites

Reactions
L-Tyrosine <=> 3-(4-Hydroxyphenyl)pyruvate. L-Tyrosine + 2-Oxoglutarate <=> 3-(4-Hydroxyphenyl)pyruvate + L-Glutamate (R00734, EC 2.6.1.1, 2.6.1.57, 2.6.1.9). Catalysed by aspartate aminotransferase: A6E01_16095; histidinol-phosphate aminotransferase: A6E01_05280, A6E01_13505; aromatic-amino-acid transaminase: A6E01_07015.
Prephenate => 3-(4-Hydroxyphenyl)pyruvate. Prephenate + NAD+ <=> 3-(4-Hydroxyphenyl)pyruvate + CO2 + NADH + H+ (R01728, EC 1.3.1.12). Catalysed by chorismate mutase / prephenate dehydrogenase: tyrA (A6E01_02410).
